Propanoate metabolism - Dietzia cinnamea
KEGG pathway dcd00640
Organism: Dietzia cinnamea (Prokaryotes > Bacteria > Actinomycetota > Dietzia)
Genes are placed on KEGG's reference pathway by orthology. The organism may not use every step.
Only part of this genome's gene assignments is listed here.
Class: Metabolism > Carbohydrate metabolism

Propanoyl-CoA metabolism, propanoyl-CoA => succinyl-CoA (module M00741, partly present)
1. Propanoyl-CoA => (S)-Methylmalonyl-CoA. ATP + Propanoyl-CoA + HCO3- <=> ADP + Orthophosphate + (S)-Methylmalonyl-CoA (R01859, EC 6.4.1.3). Catalysed by acetyl-CoA/propionyl-CoA/long-chain acyl-CoA carboxylase, biotin carboxylase, biotin carboxyl carrier protein: VYL96_04665.
2. (S)-Methylmalonyl-CoA <=> (R)-Methylmalonyl-CoA. (R)-Methylmalonyl-CoA <=> (S)-Methylmalonyl-CoA (R02765, EC 5.1.99.1). Catalysed by methylmalonyl-CoA/ethylmalonyl-CoA epimerase: mce (VYL96_09440).
3. (R)-Methylmalonyl-CoA <=> Succinyl-CoA (R00833, EC 5.4.99.2). Catalysed by methylmalonyl-CoA mutase: scpA (VYL96_07935).

Further reactions
  Propanoyl-CoA <=> Propenoyl-CoA. Propanoyl-CoA + Oxygen <=> Propenoyl-CoA + Hydrogen peroxide (R12356, EC 1.3.3.6). Catalysed by acyl-CoA oxidase: VYL96_02425.
  (2S,3R)-3-Hydroxybutane-1,2,3-tricarboxylate <=> Succinate. (2S,3R)-3-Hydroxybutane-1,2,3-tricarboxylate <=> Pyruvate + Succinate (R00409, EC 4.1.3.30). Catalysed by isocitrate/methylisocitrate lyase: aceA (VYL96_13520).
  Propanoyl phosphate <=> Propanoyl-CoA. Propanoyl-CoA + Orthophosphate <=> Propanoyl phosphate + CoA (R00921, EC 2.3.1.8). Catalysed by phosphate acetyltransferase: pta (VYL96_13775).
  Enzyme N6-(dihydrolipoyl)lysine => Enzyme N6-(lipoyl)lysine. Enzyme N6-(dihydrolipoyl)lysine + NAD+ <=> Enzyme N6-(lipoyl)lysine + NADH + H+ (R07618, EC 1.8.1.4). Catalysed by dihydrolipoyl dehydrogenase: lpdA (VYL96_13550).
  Acetyl-CoA => Malonyl-CoA. ATP + Acetyl-CoA + HCO3- <=> ADP + Orthophosphate + Malonyl-CoA (R00742, EC 6.4.1.2). Catalysed by acetyl-CoA/propionyl-CoA/long-chain acyl-CoA carboxylase, biotin carboxylase, biotin carboxyl carrier protein: VYL96_04665.
  Succinate <=> Succinyl-CoA. ATP + Succinate + CoA <=> ADP + Orthophosphate + Succinyl-CoA (R00405, EC 6.2.1.5). Catalysed by succinyl-CoA synthetase alpha subunit: sucD (VYL96_11345); succinyl-CoA synthetase beta subunit: sucC (VYL96_11350).
